Cationic antimicrobial peptide (CAMP) resistance - Campylobacter concisus 13826
KEGG pathway cco01503
Organism: Campylobacter concisus 13826 (Prokaryotes > Bacteria > Campylobacterota > Campylobacter)
Genes are placed on KEGG's reference pathway by orthology. The organism may not use every step.
Class: Human Diseases > Drug resistance: antimicrobial

Cationic antimicrobial peptides (CAMPs) play an important role in host defense against microbial infection and are key components of the innate immune response. These are found among all classes of life ranging from prokaryotes to humans. In addition to the natural peptides, thousands of synthetic variants have been produced. CAMPs weaken the integrity of the bacterial inner and outer membranes and subsequently kill bacterial cells. On the other hand, bacteria have developed a number of mechanisms against CAMPs. These resistance mechanisms include decreased affinity to CAMPs by substitution of anionic cell surface constituents with cationic molecules; biosynthesis and crosslinking of cell envelope components; external trapping mechanisms that bind or neutralize the CAMPs by direct secretion of proteins, or the release of CAMPs binding molecules from the host cell surface; membrane efflux pumps; and production of peptidases.

Interactions and regulation (reference wiring, genes placed by orthology)
- Key: -> activation, -| inhibition, => induced expression, =| repressed expression, --- binding, -+- dissociation, ..> indirect effect, -/- lost interaction, ... state change.
- cmeA --- cmeB
- the complex of cmeA + cmeB --- CCC13826_0688 [tolC]
- lpxA -> KDO2-lipid A

Genes
- CCC13826_1524: putative copper homeostasis protein, NlpE family [K06079]
- amiA (CCC13826_0497): N-acetylmuramoyl-L-alanine amidase [K01448; EC 3.5.1.28]
- htrA (CCC13826_1064): periplasmic heat shock serine protease HtrA, Do family [K04771; EC 3.4.21.107]
- CCC13826_1737: putative protein (PDZ domain) [K04771; EC 3.4.21.107]
- cmeA (CCC13826_1640): multidrug efflux system CmeABC, periplasmic fusion protein CmeA [K03585]
- cmeB (CCC13826_1639): multidrug efflux system CmeABC, inner membrane drug transporter CmeB [K18138]
- CCC13826_0688: type I secretion system, outer membrane protein, TolC family [K12340]
- lpxA (CCC13826_2123): UDP-N-acetylglucosamine acyltransferase [K00677; EC 2.3.1.129]
